# LOC103829551 targets (part 2 of 5)

Organism: Brassica rapa
Source: PlantRegMap

Genes with the motif in their promoter, continued:
LOC103829173, LOC103827707, LOC103830587, LOC103831646, LOC103830573, LOC103828270, LOC103866287, LOC103846235, LOC103833995, LOC103867201, LOC103850854, LOC103855403, LOC103831082, LOC103837113, LOC103838263, LOC103865710, LOC103835497, LOC103849526, LOC103838111, LOC103862714, LOC103838456, LOC103864973, LOC103839298, LOC103831450, LOC103873963,
LOC103846450, LOC103841213, LOC103854628, LOC103856561, LOC103830062, LOC103853691, LOC103847092, LOC103832237, LOC103855962, LOC103864177, LOC103850135, LOC103857497, LOC103851393, LOC103837800, LOC103853335, LOC103872173, LOC103858878, LOC103862148, LOC103859930, LOC103843223, LOC103840158, LOC103846392, LOC103870046, LOC103868897, LOC103828006,
LOC103860345, LOC103871648, LOC103863591, LOC103836103, LOC103855005, LOC103836876, LOC103850473, LOC103871883, LOC103873767, LOC103834542, LOC103846726, LOC103836838, LOC103861033, LOC103828008, LOC103829135, LOC103853502, LOC103249166, LOC103857440, LOC103864409, LOC103837760, LOC103838962, LOC103872880, LOC103858089, LOC103838216, LOC103847358,
LOC103834030, LOC103855157, LOC103862746, LOC103848955, LOC103854683, LOC103834274, LOC103856682, LOC103852102, LOC103867278, LOC103837755, LOC103828730, LOC103840276, LOC103843121, LOC103859347, LOC103871290, LOC103827712, LOC103861228, LOC103872388, LOC103859646, LOC103864952, LOC103870029, LOC103831149, LOC103839793, LOC103861525, LOC103863933,
LOC103831238, LOC103868126, LOC103835728, LOC103833341, LOC103868152, LOC103841841, LOC103860164, LOC103862209, LOC103850318, LOC103863542, LOC103872721, LOC103863126, LOC103868408, LOC103849301, LOC103873583, LOC103849384, LOC103831072, LOC103855121, LOC103833452, LOC103859637, LOC103846826, LOC103854867, LOC103827699, TRNAL-CAA, LOC103861656,
LOC103844186, LOC103873174, LOC103841647, LOC103860652, LOC103831937, LOC103865809, LOC103852735, LOC103836338, LOC103860927, LOC103839834, LOC103874505, LOC103848995, LOC103837605, LOC103833306, LOC103856607, LOC103874413, LOC103847489, LOC103839501, LOC103843010, LOC103830385, LOC103853643, LOC103854879, LOC103844523, LOC103830624, LOC103855271,
LOC103844235, LOC103831329, LOC103861833, LOC103840169, LOC103829371, LOC103848061, LOC103854886, LOC103867469, LOC103831292, LOC103831710, LOC103862035, LOC103861397, LOC103846490, LOC103841078, LOC103871958, LOC103852507, LOC103835708, LOC103846266, LOC103834771, LOC103853619, LOC103866100, LOC103838694, LOC103867729, LOC103830432, LOC103856181,
LOC103832202, LOC103859336, LOC103852658, LOC103865899, LOC103873527, LOC103837438, LOC103836378, LOC103844032, LOC103846445, LOC103872876, LOC103872020, LOC103838834, LOC103873813, LOC103859973, LOC103865700, LOC103832715, LOC103864057, LOC103828855, LOC103858148, LOC103828673, LOC103843189, LOC103852190, LOC103855862, LOC103860585, LOC103849341,
LOC103854258, LOC103863618, LOC103850112, LOC103837597, LOC103834685, LOC103861434, LOC103848262, LOC103856364, LOC103851299, LOC103840144, LOC103837283, LOC103874698, LOC103838440, LOC103836409, LOC103860706, LOC103852218, LOC103870295, LOC103828199, LOC103249152, LOC103837964, LOC103857511, LOC103849758, LOC103858427, LOC103866146, LOC103875448,
LOC103842656, LOC103834240, LOC103853947, LOC103830621, LOC103852139, LOC103857443, LOC103847707, LOC103867794, LOC103857075, LOC103852562, LOC103853282, LOC103848044, LOC103829919, LOC103861566, LOC103866997, LOC103853153, LOC103872586, LOC103860352, LOC103866642, LOC103871591, LOC103872144, LOC103836517, LOC103852112, LOC103831826, LOC103871773,
LOC103870895, LOC103839867, LOC103862104, LOC103831274, LOC103855537, LOC103869982, LOC103834019, LOC103863081, LOC103832187, LOC103831993, LOC103855848, LOC103833022, LOC103851131, LOC103841527, LOC103857343, LOC103873670, LOC103845968, LOC103861243, LOC103844016, LOC103856527, LOC103868706, LOC103845442, LOC103866240, LOC103842279, LOC103832032,
LOC103839875, LOC103863850, LOC103840341, LOC103871325, LOC103851627, LOC103840130, LOC103845605, LOC103843111, LOC103844376, LOC103864955, LOC103839531, LOC103868668, LOC103863261, LOC103860925, LOC103844382, LOC103828702, LOC103845459, LOC103837037, LOC103840437, LOC103870792, LOC103834122, LOC103852234, LOC103838949, LOC103847739, LOC103868500,
LOC103859834, LOC103845183, LOC103855432, LOC103856595, LOC103834877, LOC103831824, LOC103870603, LOC103846932, LOC103849721, LOC103854951, LOC103838100, LOC103857981, LOC103863726, LOC103872124, LOC103844719, LOC103871413, LOC103837533, LOC103832390, LOC103845232, LOC103833470, LOC103866919, LOC103854826, LOC103855630, LOC103836492, LOC103841380,
LOC103833021, LOC103850053, LOC103864317, LOC103875446, LOC103861139, LOC103852104, LOC103861868, LOC103844254, LOC103837909, LOC103828412, LOC103851102, LOC103860932, LOC103835566, LOC103874432, LOC103854504, LOC103856876, LOC103869074, LOC103865733, LOC103834213, LOC103842308, LOC103864134, LOC103838274, LOC103867477, LOC103861082, LOC103872697,
LOC103852784, LOC103843700, LOC103828643, LOC103873244, LOC103857313, LOC103857932, LOC103854689, LOC103871514, LOC103859121, LOC103829963, LOC103867889, LOC103831699, LOC103863857, LOC103847713, LOC103841491, LOC103874996, LOC103830823, LOC103833831, LOC103861426, LOC103871519, LOC103862475, LOC103866343, LOC103844555, LOC103846876, LOC103842843,
LOC103860336, LOC103849889, LOC103859777, LOC103865597, LOC103838307, LOC103867911, LOC103836320, LOC103833739, LOC103859692, LOC103843886, LOC103835444, LOC103867289, LOC103830315, LOC103828498, LOC103873466, LOC103863908, LOC103831979, LOC103870218, LOC103856689, LOC103839182, LOC103857077, LOC103862735, LOC103871242, LOC103839990, LOC103873647,
LOC103874503, LOC103840757, LOC103836008, LOC103845217, LOC103847643, LOC103837664, LOC103852865, LOC103871115, LOC103874909, LOC103869098, LOC103830519, LOC103841000, LOC103856804, LOC103849656, LOC103852230, LOC103866132, LOC103827515, LOC103840629, LOC103856910, LOC103860195, LOC103836183, LOC103863029, LOC103848238, LOC103832460, LOC103871395,
LOC103852455, LOC103855769, LOC103856400, LOC103872423, LOC103870388, LOC103857703, LOC103851693, LOC103859908, LOC103847668, LOC103874923, LOC103830605, LOC103865960, LOC103837963, LOC103859409, LOC103855232, LOC103843954, LOC103840744, LOC103841851, TRNAI-UAU, LOC103835277, LOC103842323, LOC103866735, LOC103862918, LOC103850513, LOC103860086,
LOC103844969, LOC103855216, LOC103835842, LOC103846759, LOC103834150, LOC103871331, LOC103850753, LOC103852985, LOC103862955, LOC103869580, LOC103832349, LOC103853109, LOC103828742, LOC103859345, LOC103848881, LOC103866705, LOC103864199, LOC103837190, LOC103861066, LOC103841701, LOC103832872, LOC103843021, LOC103855508, LOC103838905, LOC103843170,
LOC103830702, LOC103861812, LOC103839643, LOC103830695, LOC103844535, LOC103863393, LOC103835616, LOC103840192, LOC103838414, LOC103844694, LOC103854547, LOC103872719, LOC103849859, LOC103870216, LOC103832341, LOC103839156, LOC103848185, LOC103846527, LOC103835867, LOC103852845, LOC103848920, LOC103827518, LOC103864795, LOC103836499, LOC103849368,
LOC103840978, LOC103834879, LOC103851082, LOC103838238, LOC103842567, LOC103849737, LOC103836298, LOC103872644, LOC103841807, LOC103863441, LOC103851491, LOC103833895, LOC103845976, LOC103859614, LOC103838152, LOC103840463, LOC103834430, LOC103836035, LOC103864675, LOC103845473, LOC103863228, LOC103851596, LOC103835375, LOC103839051, LOC103868317,
LOC103834920, LOC103851275, LOC103851673, LOC103830303, LOC103859627, LOC103872594, TRNAS-AGA, LOC103845796, LOC103844184, LOC103851784, LOC103859195, LOC103875009, LOC103868166, LOC103843716, LOC103845269, LOC103831572, LOC103837126, LOC103842023, LOC103830924, LOC103849853, LOC103873091, LOC103835919, LOC103858033, LOC103833120, LOC103844585,
LOC103829077, LOC103863856, LOC103833578, LOC103847397, LOC103868028, LOC103836125, LOC103871866, LOC103841116, LOC103873612, LOC103861223, LOC103860519, LOC103858236, LOC103856064, LOC103832746, LOC103852056, LOC103845490, LOC103872610, LOC103855887, LOC103872593, LOC103844081, LOC103874391, LOC103842083, LOC103871308, LOC103866702, LOC103867956,
LOC103840943, LOC103870458, LOC103850867, LOC103863743, LOC103830591, LOC103864225, LOC103845242, LOC103870670, LOC103851557, LOC103839980, LOC103872515, LOC103858967, LOC103837408, LOC103858698, LOC103864619, LOC103875133, LOC103833000, LOC103838554, LOC103858020, LOC103867293, LOC103834636, LOC103870199, LOC103829366, LOC103829632, LOC103849505,
LOC103837781, LOC103830347, LOC103874468, LOC103832111, LOC103838522, LOC103838886, LOC103841944, LOC103853011, LOC103861887, LOC103863267, LOC103874581, LOC103847062, LOC103830824, LOC103857257, LOC103841283, LOC103871814, LOC103868744, LOC103838065, LOC103867248, LOC103837549, LOC103835861, LOC103858177, LOC103850081, LOC103835128, LOC103834639,
LOC103833004, LOC103835547, LOC103856347, LOC103872624, LOC103848631, LOC103865041, LOC103841803, LOC103843579, LOC103862343, LOC103869378, LOC103874014, LOC103863054, LOC103856203, LOC103858383, LOC103852224, LOC103859920, LOC103874280, LOC103871933, LOC103833824, LOC103836158, LOC103845772, LOC103867666, LOC103866627, LOC103858499, LOC103873130,
LOC103864159, LOC103841659, LOC103840741, LOC103873933, LOC103870883, LOC103848219, LOC103848283, LOC103873112, LOC103843159, LOC103866170, LOC103848816, LOC103830536, LOC103845125, LOC103861430, LOC103827553, LOC103837209, LOC103851648, LOC103859392, LOC103839057, LOC103829485, LOC103869386, LOC103863654, LOC103871739, LOC103865889, LOC103849636,
LOC103842885, LOC103861378, LOC103867739, LOC103837447, LOC103860733, LOC103846890, LOC103854578, LOC103871128, LOC103858234, LOC103837997, LOC103840362, LOC103837428, LOC103844327, LOC103842183, LOC103863640, LOC103838692, LOC103843940, LOC103834527, LOC103839527, LOC103846836, LOC103836799, LOC103827677, LOC103860418, LOC103874478, LOC103854510,
LOC103858523, LOC103854821, LOC103834624, LOC103865321, LOC103866425, LOC103847074, LOC103863534, LOC103871361, LOC103859236, LOC103850666, LOC103843909, LOC103863087, LOC103831630, LOC103832260, LOC103829069, TRNAD-GUC, LOC103842315, LOC103870982, LOC103858345, LOC103840650, LOC103837627, LOC103854378, LOC103873783, LOC103841764, LOC103842980,
LOC103852596, LOC103842730, LOC103830751, LOC103843333, LOC103869045, LOC103829318, LOC103846167, LOC103840662, LOC103834510, LOC103844389, LOC103841933, LOC103873494, LOC103844658, LOC103830025, LOC103837696, LOC103842974, LOC103863470, LOC103842213, LOC103834125, LOC103846638, LOC103865356, LOC103841843, LOC103839513, LOC103833587, LOC103851405,
LOC103845608, LOC103832790, LOC103844135, LOC103832216, LOC103866204, LOC103867164, LOC103870975, TRNAK-UUU, LOC103855136, LOC103872544, LOC103836360, LOC103842882, LOC103839495, LOC103854111, LOC103868721, LOC103845841, LOC103833119, LOC103859212, LOC103828984, LOC103864081, LOC103851723, LOC103837088, LOC103837501, LOC103851990, LOC103846568,
LOC103865118, LOC103843366, LOC103848911, LOC103853955, LOC103852971, LOC103844190, LOC103851437, LOC103834827, LOC103860800, LOC103874294, LOC103864622, LOC103875166, LOC103863541, LOC103858240, LOC103828787, LOC103834928, LOC103836067, LOC103867112, LOC103850278, LOC103845549, LOC103833934, LOC103861801, LOC103854071, LOC103852397, LOC103853792,
LOC103838141, LOC103864060, LOC103870514, LOC103833347, LOC103862861, LOC103828265, LOC103829687, LOC103850946, LOC103839400, LOC103869435, LOC103840268, LOC103856651, LOC103854036, LOC103843261, LOC103828000, LOC103839152, LOC103870347, LOC103844968, LOC103839594, LOC103832611, LOC103855093, LOC103863253, LOC103863289, LOC103842216, LOC103861821,
LOC103869073, LOC103861280, LOC103828430, LOC103851580, LOC103842749, LOC103857952, LOC103867183, LOC103861230, LOC103874106, LOC103851924, LOC103853797, LOC103830859, LOC103856240, LOC103843225, LOC103849201, LOC103839550, LOC103868826, LOC103848372, LOC103869000, LOC103868496, LOC103851930, LOC103831431, LOC103859813, LOC103859304, LOC103858387,
LOC103854691, LOC103844984, LOC103840042, LOC103872164, LOC103861783, LOC103865104, LOC103850483, LOC103866701, LOC103829915, LOC103861685, LOC103859088, LOC103872354, LOC103835457, LOC103856588, TRNAS-GCU, LOC103850691, LOC103869570, LOC103854341, LOC103856573, LOC103839225, LOC103870174, LOC103853411, LOC103850401, LOC103844664, LOC103869683,
LOC103872909, LOC103841990, LOC103840373, LOC103843686, LOC103849374, LOC103830228, LOC103839626, LOC103829121, LOC103833842, LOC103873423, LOC103868830, LOC103861286, LOC103830750, LOC103841720, LOC103869525, LOC103854724, LOC103829654, LOC103841026, LOC103866053, LOC103838260, LOC103850174, LOC103861805, LOC103872398, LOC103871315, LOC103865668,
LOC103851271, LOC103854064, LOC103832752, LOC103833893, LOC103868911, LOC103836284, LOC103874864, LOC103838287, LOC103875395, LOC103833314, LOC103872041, LOC103857602, LOC103866487, LOC103833049, LOC103851410, LOC103834662, LOC103851825, LOC103862995, LOC103834587, LOC103864921, LOC103865738, LOC103830939, LOC103872568, LOC103836380, LOC103871031,
LOC103845326, LOC103838268, LOC103844494, LOC103851870, LOC103830869, LOC103861855, LOC103835367, LOC103847729, LOC103857505, LOC103861586, LOC103847280, LOC103866338, LOC103837578, LOC103849764, LOC103841757, LOC103866022, LOC103848280, LOC103849816, LOC103863611, LOC103868684, LOC103870844, LOC103841793, LOC103860067, LOC103837303, LOC103828549,
LOC103857994, LOC103835981, LOC103838120, LOC103866467, LOC103858780, LOC103840485, LOC103827602, LOC103829961, LOC103855194, LOC103867322, LOC103840170, LOC103847139, LOC103870861, LOC103861336, LOC103833704, LOC103859925, LOC103845415, LOC103859778, LOC103831269, LOC103850995, LOC103872461, LOC103837565, LOC103869411, LOC103859273, LOC103834922,
LOC103828079, LOC103870266, LOC103840620, LOC103833659, LOC103864251, LOC103853989, LOC103834175, LOC103873978, LOC103837999, LOC103838227, LOC103862336, LOC103843199, LOC103853902, LOC103840436, LOC103850387, LOC103869528, LOC103870892, LOC103863275, LOC103844606, LOC103874754, LOC103829999, LOC103843216, LOC103834406, LOC103842561, LOC103845277,
LOC103854407, LOC103871382, LOC103845786, LOC103846592, TRNAA-UGC, LOC103860681, LOC103858173, LOC103837508, LOC103873838, LOC103857507, LOC103869821, LOC103841982, LOC103833751, LOC103847462, LOC103841515, LOC103831928, LOC103846860, LOC103841306, LOC103831332, LOC103855189, LOC103858468, LOC103853565, LOC103870207, LOC103858280, LOC103828152,
LOC103874027, LOC103873953, LOC103861360, LOC103828506, LOC103832035, LOC103864648, LOC103828873, LOC103859566, LOC103848066, LOC103865145, LOC103868808, LOC103852341, LOC103846210, LOC103834226, LOC103873977, LOC103845366, LOC103862077, LOC103844247, LOC103832527, LOC103854773, LOC103841438, LOC103839936, LOC103855048, LOC103866510, LOC103857721,
LOC103835767, LOC103847670, LOC103870285, LOC103860610, LOC103843748, LOC103856451, LOC103840618, LOC103861331, LOC103852085, LOC103858346, LOC103853225, LOC103835364, LOC103872439, LOC103857616, LOC103836521, LOC103849095, LOC103844315, LOC103863951, LOC103829984, LOC103844450, LOC103856609, LOC103828845, LOC103842623, LOC103860100, LOC103869037,
LOC103857838, LOC103837919, LOC103836729, LOC103848487, LOC103854309, LOC103861957, LOC103854762, LOC103834757, LOC103862605, LOC103837054, LOC103871183, LOC103854988, LOC103872054, TRNAH-GUG, LOC103858528, LOC103867484, LOC103830982, LOC103833046, LOC103845128, LOC103852291, LOC103841737, LOC103850714, LOC103844581, LOC103833737, LOC103834586,
LOC103855586, LOC103836604, LOC103874084, LOC103861003, LOC103834554, LOC103834063, LOC103831971, LOC103872621, LOC103841644, LOC103858718, LOC103842697, LOC103834972, LOC103854062, LOC103849243, LOC103856781, LOC103858212, LOC103836151, LOC103839464, LOC103841819, LOC103854542, LOC103867277, LOC103839656, LOC103864787, LOC103874893, LOC103845937,
LOC103844030, LOC103852713, LOC103869071, LOC103872651, LOC103868519, LOC103860282, LOC103872633, LOC103829109, LOC103866330, LOC103830927, LOC103839338, LOC103835059, LOC103855693, LOC103853091, LOC103839677, LOC103870640, LOC103836658, LOC103874089, LOC103830688, LOC103873989, LOC103873505, LOC103831371, LOC103830646, LOC103864043, LOC103845678,
LOC103852945, LOC103844257, LOC103873454, LOC103863996, LOC103837637, LOC103830598, LOC103846345, LOC103861309, LOC103859879, LOC103830796, LOC103854576, LOC103847448, LOC103846329, LOC103874058, LOC103846406, LOC103871561, LOC103842964, LOC103851247, LOC103873742, LOC103853154, LOC103855789, LOC103851329, LOC103843270, LOC103866129, LOC103849750,
LOC103856917, LOC103858270, LOC103842252, LOC103860594, LOC103833701, LOC103832206, LOC103834997, LOC103869538, LOC103849453, LOC103863490, LOC103873942, LOC103871831, LOC103875183, LOC103866068, LOC103853120, LOC103872733, LOC103858871, LOC103827835, LOC103866815, LOC103861847, LOC103862154, LOC103875382, LOC103851937, LOC103872782, LOC103831555,
LOC103842493, LOC103864943, LOC103833151, LOC103841856, LOC103834805, LOC103875161, LOC103837976, LOC103830399, LOC103857197, LOC103858769, LOC103858330, LOC103857710, LOC103847787, LOC103840704, LOC103839610, LOC103837532, LOC103841816, LOC103845502, LOC103836618, LOC103869369, LOC103847184, LOC103856410, LOC103829402, LOC103873972, LOC103831539,
LOC103827836, LOC103835626, LOC103851674, LOC103869130, LOC103834648, LOC103850158, LOC103864772, LOC103832912, LOC103872600, LOC103828788, LOC103835774, LOC103862773, LOC103863693, LOC103845885, LOC103831671, LOC103870948, LOC103835989, LOC103835285, LOC103839606, LOC103871432, LOC103874845, LOC103865058, LOC103860849, LOC103847428, LOC103870800,
LOC103840059, LOC103845426, LOC103833590, LOC103849777, LOC103842695, LOC103862629, LOC103857746, LOC103867997, LOC103853918, LOC103867008, LOC103874026, LOC103862857, LOC103865450, LOC103857924, LOC103858516, LOC103860664, LOC103841772, LOC103843599, LOC103866865, LOC103852235, LOC103845080, LOC103843762, LOC103837182, LOC103840230, LOC103859849,
LOC103865121, LOC103830176, LOC103846644, LOC103841932, LOC103873976, LOC103869093, LOC103856805, LOC103840024, LOC103856316, LOC103827983, LOC103830393, LOC103838158, LOC103868567, LOC103874723, LOC103860689, LOC103854533, LOC103840449, LOC103874049, LOC103831855, LOC103872740, LOC103850309, LOC103867918, LOC103831312, LOC103841622, LOC103831048,
LOC103834459, LOC103855919, LOC103870128, LOC103842219, LOC103837575, LOC103873162, LOC103831711, LOC103844489, LOC103868327, LOC103845563, LOC103873988, LOC103833009, LOC103868382, LOC103873239, LOC103841978, LOC103869857, LOC103867547, LOC103868984, LOC103844834, LOC103840001, LOC103856569, LOC103830601, LOC103865105, LOC103875389, LOC103832322,
LOC103868892, LOC103835604, LOC103837104, LOC103858551, LOC103831064, LOC103831887, LOC103860727, LOC103855590, LOC103829415, LOC103871130, LOC103846743, LOC103857819, LOC103873645, LOC103864202, LOC103865922, LOC103848826, LOC103839017, LOC103873692, LOC103865930, LOC103865449, LOC103860353, LOC103839028, LOC103874790, LOC103828910, LOC103870876,
LOC103872477, LOC103861803, LOC103827541, LOC103843912, LOC103836396, LOC103844514, LOC103852708, LOC103846957, LOC103853754, LOC103868217, LOC103858242, LOC103847061, LOC103829929, LOC103856259, LOC103866535, LOC103827791, LOC103855176, LOC103862622, LOC103837450, LOC103841600, LOC103866986, LOC103842362, LOC103857333, LOC103834917, LOC103838939,
LOC103873560, LOC103856302, LOC103871580, LOC103857283, LOC103836939, LOC103850347, LOC103838515, LOC103855192, LOC103869268, LOC103845903, LOC103850161, LOC103873282, LOC103852018, LOC103852501, LOC103837643, LOC103839583, LOC103835097, LOC103841586, LOC103874278, LOC103866945, LOC103834870, LOC103856359, LOC103827801, LOC103872333, LOC103853350,
LOC103869377, LOC103859458, LOC103866384, LOC103865196, LOC103865785, LOC103866526, LOC103874282, LOC103837022, LOC103866259, LOC103834131, LOC103854125, LOC103840816, LOC103828359, LOC103849561, LOC103833920, LOC103875363, LOC103870466, LOC103831162, LOC103833669, LOC103870878, LOC103868526, LOC103874676, LOC103839393, LOC103869104, LOC103872550,
LOC103870092, LOC103834451, LOC103857329, LOC103855952, LOC103851689, LOC103869087, LOC103853254, LOC103838743, LOC103857107, LOC103850045, LOC103872326, LOC103846214, LOC103862316, LOC103856688, LOC103834698, LOC103863051, LOC103870327, LOC103833406, LOC103831621, LOC103856965, LOC103845083, LOC103831876, LOC103873620, LOC103830877, LOC103865340,
LOC103839571, LOC103867638, LOC103861416, LOC103861673, LOC103862238, LOC103852557, LOC103843457, LOC103852065, LOC103870573, LOC103828337, LOC103862478, LOC103849836, LOC103854076, LOC103863675, LOC103855790, LOC103851672, LOC103869613, LOC103844844, LOC103863655, LOC103837814, LOC103846615, LOC103836054, LOC103872329, LOC103831859, LOC103848269,
LOC103850566, LOC103836243, LOC103854772, LOC103861393, LOC103871251, LOC103867632, LOC103874939, LOC103842352, LOC103856823, LOC103835849, LOC103850655, LOC103875159, LOC103843634, LOC103872366, LOC103863282, LOC103874321, LOC103858204, LOC103867354, LOC103864170, LOC103870246, LOC103865506, LOC103870589, LOC103861583, LOC103848038, LOC103854013,
LOC103870384, LOC103872856, LOC103861101, LOC103854834, LOC103870512, LOC103837861, LOC103833719, LOC103846895, LOC103858750, LOC103838275, LOC103858703, LOC103869972, LOC103868122, LOC103856142, LOC103828719, LOC103828080, LOC103849189, LOC103870919, LOC103864280, LOC103868285, LOC103858706, LOC103850137, LOC103864612, LOC103861896, LOC103855516,
LOC103874038, LOC103827734, LOC103833646, LOC103839523, LOC103855357, LOC103875187, LOC103865144, LOC103845626, LOC103844917, LOC103865741, LOC103835221, LOC103833817, LOC103832571, LOC103874187, LOC103834151, LOC103845469, LOC103836523, LOC103859567, LOC103851421, LOC103862493, TRNAG-GCC, LOC103828174, LOC103873824, LOC103829391, LOC103860420,
LOC103874273, LOC103854975, LOC103838594, LOC103870710, LOC103872797, LOC103857929, LOC103847459, LOC103843473, LOC103864810, LOC103851633, LOC103868453, LOC103872678, LOC103862363, LOC103847191, LOC103829583, LOC103849346, LOC103832884, LOC103845975, LOC103869211, LOC103836042, LOC103843984, LOC103844704, LOC103866469, LOC103827793, LOC103860475,
LOC103852930, LOC103834121, LOC103840398, LOC103865293, LOC103856751, LOC103854005, LOC103864176, LOC103868118, LOC103829658, LOC103847123, LOC103866344, LOC103868219, LOC103864403, LOC103873948, LOC103830689, LOC103845199, LOC103837005, LOC103850561, LOC103843411, LOC103863130, LOC103865707, LOC103870756, LOC103829617, LOC103851481, LOC103858059,
LOC103849587, LOC103861799, LOC103849030, LOC103833422, LOC103829911, LOC103854444, LOC103859640, LOC103868455, LOC103845919, LOC103848077, LOC103839317, LOC103864093, LOC103838380, LOC103872535, LOC103873923, LOC103852662, LOC103861210, LOC103862118, LOC103855074, LOC103845800, LOC103855436, LOC103862210, LOC103866302, LOC103843318, LOC103850367,
LOC103835436, LOC103843115, LOC103856114, LOC103854918, LOC103875293, LOC103867941, LOC103856317, LOC103867177, LOC103846147, LOC103860937, LOC103835214, LOC103861989, LOC103835885, LOC103865636, LOC103829804, LOC103866275, LOC103833166, LOC103851252, LOC103859530, LOC103865540, LOC103872913, LOC103868947, LOC103856442, LOC103836999, LOC103867186,
LOC103840588, LOC103858233, LOC103847531, LOC103845094, LOC103840733, LOC103832687, LOC103870215, LOC103868429, LOC103869710, LOC103865317, LOC103855262, LOC103868369, LOC103847742, LOC103860740, LOC103829732, LOC103846190, LOC103845395, LOC103850965, LOC103845402, LOC103866316, LOC103836769, LOC103829713, LOC103857763, LOC103848244, LOC103827988,
LOC103828727, LOC103844521, LOC103865846, LOC103834386, LOC103871179, LOC103868821, LOC103840834, LOC103828113, LOC103856419, LOC103861296, LOC103846069, LOC103850621, LOC103863212, LOC103852260, LOC103853500, LOC103864880, LOC103859981, LOC103840675, LOC103829333, LOC103857909, LOC103867616, LOC103854160, LOC103829247, LOC103866392, LOC103867408,
LOC103870967, LOC103853878, LOC103862696, LOC103868613, LOC103834750, LOC103846803, LOC103828368, LOC103869684, LOC103860556, LOC103830441, LOC103835617, LOC103855571, LOC103859555, LOC103874599, LOC103869365, LOC103828661, LOC103865883, LOC103855384, LOC103849488, LOC103829236, LOC103845688, LOC103855886, LOC103871442, LOC103851602, LOC103852833,
LOC103874457, LOC103860182, LOC103833818, LOC103837726, LOC103855017, LOC103846358, LOC103862590, LOC103832477, LOC103871371, LOC103840382, LOC103852363, LOC103839467, LOC103852147, LOC103846647, LOC103862105, LOC103832543, LOC103833623, LOC103844358, LOC103834533, LOC103870037, LOC103862791, LOC103841564, LOC103838744, LOC103848914, LOC103855324,
LOC103846150, LOC103854496, LOC103868558, LOC103832991, LOC103845972, LOC103836687, LOC103866913, LOC103833086, LOC103845805, LOC103865813, LOC103830314, LOC103865471, LOC103870663, LOC103830789, LOC103838913, LOC103839593, LOC103850004, LOC103835945, LOC103852441, LOC103833233, LOC103829810, LOC103869367, LOC103871277, LOC103863401, LOC103865864
